Organism: Geomonas terrae. Proteins placed by automatic annotation (unreviewed entries).

Other members. Genes: E4633_01025 (A0A4S1CK41)

Pathway: methylamine degradation (one-carbon metabolism) in Geomonas terrae.
